Glutathione biosynthesis in Vibrio inusitatus NBRC 102082

Class: Sulfur metabolism. Proteins placed by automatic annotation (unreviewed entries).

Sub-pathway: glutathione from L-cysteine and L-glutamate
Step 1 of 2: glutamate--cysteine ligase (EC 6.3.2.2). Genes: gshA (VIN01S_36200, A0A4Y3I068)
  L-cysteine + L-glutamate + ATP = gamma-L-glutamyl-L-cysteine + ADP + phosphate + H(+) [RHEA:13285]
Step 2 of 2: glutathione synthase (EC 6.3.2.3). Genes: gshB (VIN01S_32370, A0A4Y3HZ19)
  gamma-L-glutamyl-L-cysteine + glycine + ATP = glutathione + ADP + phosphate + H(+) [RHEA:13557]

Not placed at a step:
Other members. Genes: VIN01S_26130 (A0A4Y3HXA7)
